Cytoplasmic ribosomal proteins
Bos taurus pathway, WikiPathways WP477
This pathway was inferred from Homo sapiens pathway WP477.gpml (WP477_r117044) with a 81.0% conversion rate.
Classified as: ribosome biogenesis pathway

The contents of this pathway represents the ribosomal proteins involved in translation.

Proteins on this pathway have targeted assays available via the [https://assays.cancer.gov/available_assays?wp_id=WP477 CPTAC Assay Portal]

Interactions (the order is not curated; it follows the arrows of the diagram):
1. RPS6KA2 leads to RPS6

Also drawn, without a connecting line: Large (60S) Subunit (RPL37A:RPL10A:RPL8:RPL3:RPL3L:RPL9:RPL12:RPLP2:RPLP1:RPL13A:RPL23:RPL27A:MRPL19:RPL17:RPL23A:RPL26:RPL35:RPL7:RPL4:RPL6:RPL7A:RPL13:RPL14:RPL15:RPL18A:RPL18:RPL19:RPL21:RPL22:RPL24:RPL27:RPL28:RPL29:RPL31:RPL32:RPL34:RPL35A:RPL36:RPL37:RPL38:RPL39:UBA52:RPL41:RPL36AL:RPLP0:RPL11:RPL5:RPL10:RPL30 complex)

Genes and proteins (87): RPL37A, RPL10A, RPL8, RPL3, RPL3L, RPL9, RPL12, RPLP2, RPLP1, RPL13A, RPL23, RPL27A, MRPL19, RPL17, RPL23A, RPL26, RPL35, RPL7, RPL4, RPL6, RPL7A, RPL13, RPL14, RPL15, RPL18A, RPL18, RPL19, RPL21, RPL22, RPL24, RPL27, RPL28, RPL29, RPL31, RPL32, RPL34, RPL35A, RPL36, RPL37, RPL38, RPL39, UBA52, RPL36A, RPSA, RPS3, RPS9, RPS5, RPS15A, RPS16, RPS20, RPS14, RPS23, RPS29, RPS13, RPS11, RPS15, RPS3A, RPS4X, RPS4Y1, RPS6, RPS7, RPS8, RPS10, RPS12, RPS17, RPS19, RPS21, RPS24, RPS25, RPS26, RPS27, RPS27A, RPS28, FAU, RPLP0, RPS6KA2, RPS6KA1, RPS6KA3, RPS6KA6, RPL11, RPL5, RPS6KB1, RPL10, RPL30, RPS2, RPS18, RPS6KB2

Notes on components:
- RPL12: Also known as L16e. E. coli L11.
- RPLP2: E. coli L7/L12
- RPLP1: E. coli L7/L12
- RPL4: also known as L1e. No E. coli homologue
- RPL32: Also known as S22e.
- RPS3A: No E. coli homologue
- RPS4X: No E. coli homologue
- RPS4Y1: No E. coli homologue
- RPS6: No E. coli homologue
- RPS7: No E. coli homologue
- RPS8: No E. coli homologue
- RPS10: No E. coli homologue
- RPS12: No E. coli homologue
- RPS17: No E. coli homologue
- RPS19: No E. coli homologue
- RPS21: No E. coli homologue
- RPS24: Also known as L33e. No E. coli homologue.
- RPS25: No E. coli homologue
- RPS26: No E. coli homologue
- RPS27: No E. coli homologue
- RPS27A: No E. coli homologue
- RPS28: No E. coli homologue
- FAU: No E. coli homologue
- RPL30: Also known as L25e.